Cysteine Metabolism in Thermoactinospora rubra YIM 77501
Subsystem of EMBL GEMs Thermoactinospora rubra YIM 77501, a genome-scale metabolic model of Thermoactinospora rubra YIM 77501. It holds 9 reactions and 18 genes.
The model file names no subsystems; reactions are grouped by the subsystem or pathway that their identifiers have in BiGG, VMH, KEGG or MetaCyc, so a group may be only a fragment of its pathway.

reaction | equation | compartment | EC | gene rule | PMID
Alanyl aminopeptidase (cys-gly) | Cys-Gly + H2O -> L-Cysteine + Glycine | cytosol | 3.4.13.18 | WP_084957443.1 or WP_084961237.1 | -
Cysteine Desulfhydrase | L-Cysteine + H2O -> Hydrogen sulfide + Ammonium + Pyruvate | cytosol | 4.4.1.8 | WP_084962322.1 or WP_084963816.1 | -
Cysteine synthase | O-Acetyl-L-serine + Hydrogen sulfide -> Acetate + L-Cysteine + H+ | cytosol | 2.5.1.65 | WP_084960113.1 or WP_084960643.1 | -
Sulfate adenyltransferase | ATP + GTP + H2O + Sulfate -> Adenosine 5'-phosphosulfate + GDP + Phosphate + Diphosphate | cytosol | 2.7.7.4 | WP_084961891.1 or (WP_084957102.1 and WP_084957104.1) | -
Adenylyl-sulfate kinase | Adenosine 5'-phosphosulfate + ATP -> ADP + H+ + 3'-Phosphoadenylyl sulfate | cytosol | 2.7.1.25 | WP_084957118.1 or WP_084957462.1 or (WP_084957102.1 and WP_084957104.1) | -
Phosphoadenylyl-sulfate reductase (thioredoxin) | 3'-Phosphoadenylyl sulfate + Reduced thioredoxin -> 2 H+ + Adenosine 3',5'-bisphosphate + Sulfite + Oxidized thioredoxin | cytosol | 1.8.4.8 | WP_084957841.1 or WP_084958752.1 or WP_084965492.1 | -
3',5'-bisphosphate nucleotidase | H2O + Adenosine 3',5'-bisphosphate -> AMP + Phosphate | cytosol | 3.1.3.7 | WP_084957100.1 or WP_084962485.1 | -
Serine O-acetyltransferase | Acetyl-CoA + L-Serine <-> O-Acetyl-L-serine + CoA | cytosol | 2.3.1.30 | WP_084958243.1 | -
O-acetyl-L-serine sulfhydrylase | O-Acetyl-L-serine + Thiosulfate -> Acetate + S-Sulfo-L-cysteine | cytosol | 2.5.1.47 | WP_084955770.1 | -